# Chromatin organisation > nucleosome remodeling > SWR1 chromatin remodeling complex > SWR1/NuA4-complexes shared module > recruitment factor component SWC4

Organism: Utricularia gibba
Source: MapMan bin assignment (PLAZA 5.0)

Genes assigned to this bin (1):
- unitig_736.g22928

Identifier: 12.4.4.7.3
Parent bin: Chromatin organisation > nucleosome remodeling > SWR1 chromatin remodeling complex > SWR1/NuA4-complexes shared module
